Organism: Brachypodium stacei
Source: PlantRegMap
Method: promoter motif matches that lie in conserved elements or pass the FunTFBS conservation filter

Targets with a functional binding site (FunTFBS) (8):
Brast02G011600, Brast03G142200, Brast03G290700, Brast06G045100, Brast06G094300, Brast06G102700, Brast10G165700, Brast10G197100

Targets with a motif in a conserved element (29):
Brast04G274300 Brast08G242600 Brast01G083600 Brast01G145400 Brast01G234900 Brast06G098000 Brast03G090000 Brast01G092200 Brast08G011700 Brast02G342300 Brast09G183800 Brast01G019400 Brast04G041600 Brast07G152000 Brast02G132000 Brast05G205700 Brast01G289000 Brast01G319000 Brast02G199900 Brast06G107300 Brast03G132900 Brast01G018900 Brast08G136300 Brast02G233800 Brast09G087300
Brast05G271500 Brast05G099200 Brast01G119100 Brast07G209200

Regulon: Brast04G095100 targets
